adenosine ribonucleotides de novo biosynthesis

Organism: Cannabis sativa Purple Kush
Source: Csativa_pkCyc enzyme list, placed on PMN pathways by enzyme name (computationally predicted pathway/genome database)

Reaction steps:
1. L-aspartate + IMP + GTP => adenylosuccinate + phosphate + GDP + 2 H+ (EC 6.3.4.4; ADENYLOSUCCINATE-SYNTHASE-RXN)
   enzyme: adenylosuccinate synthetase, encoded by PK23706.1, PK07978.1, PK28792.1
2. adenylosuccinate => AMP + fumarate (EC 4.3.2.2; AMPSYN-RXN)
   enzyme: adenylosuccinate lyase, encoded by PK17826.1, PK27888.1, PK21428.1, PK01166.1, PK06755.1, PK21862.1, PK12615.1
3. ATP + AMP <=> 2 ADP (EC 2.7.4.3; ADENYL-KIN-RXN)
   enzyme: adenylate kinase, encoded by PK01288.1, PK08137.1, PK16962.1, PK00053.1, PK19874.1, PK01242.1, PK01116.1, PK06495.1, PK24894.1, PK09046.1

Genes (20): PK23706.1, PK07978.1, PK28792.1, PK17826.1, PK27888.1, PK21428.1, PK01166.1, PK06755.1, PK21862.1, PK12615.1, PK01288.1, PK08137.1, PK16962.1, PK00053.1, PK19874.1, PK01242.1, PK01116.1, PK06495.1, PK24894.1, PK09046.1

Identifier: PWY-7219
Pathway class: Purine Riboucleotide De Novo Biosynthesis
Part of: superpathway of purine nucleotides de novo biosynthesis I; superpathway of adenosine nucleotides de novo biosynthesis I
Linked pathways: IMP -> Inosine-5'-phosphate Biosynthesis; L-aspartate -> L-aspartate biosynthesis; ADP -> ATP biosynthesis -> adenosine deoxyribonucleotides de novo biosynthesis I
Evidence in the reference record: experimental

Summary (from the reference record of this pathway):
The first purine nucleotide that is synthesized de novo is IMP (IMP). IMP is converted to adenylo-succinate by the enzyme adenylosuccinate synthetase, and the later is converted to the first adenosine nucleotide, AMP (AMP), by the action of adenylosuccinate lyase. AMP is phosphorylated to ADP and subsequently to ATP. The first reaction is catalyzed by adenylate kinase. Reactions that convert ADP to ATP are numerous and found in multiple pathways, including fueling pathways such as anaerobic respiration, TCA-cycle based aerobic respiration, fermentation, and glycolysis. However, a major source for this conversion is the ATP synthase complex, which is membrane bound and utilizes the proton gradient across membranes to phosphorylate ADP. This is the reaction depicted in this pathway. ADP can also be converted to the deoxy form. In bacterial systems genetic studies indicate that the majority of de novo purine biosynthetic genes are unlinked but may act as a single unit of regulation controlled by the `purR' repressor protein [PMID 2404765].
